Pathway: Porphyrin metabolism - Ottowia testudinis
KEGG pathway otd00860
Organism: Ottowia testudinis (Prokaryotes > Bacteria > Betaproteobacteria > Ottowia)
The steps and any description are KEGG's general ones. This genome's genes are matched to them by orthology.
Class: Metabolism > Metabolism of cofactors and vitamins

[Heme biosynthesis, plants and bacteria, glutamate => heme (module M00121, complete in this genome)]
1. L-Glutamate => L-Glutamyl-tRNA(Glu). tRNA(Glu) + L-Glutamate + ATP <=> L-Glutamyl-tRNA(Glu) + Diphosphate + AMP (R05578, EC 6.1.1.17). Catalysed by glutamyl-tRNA synthetase: J1M35_16045.
2. L-Glutamyl-tRNA(Glu) => (S)-4-Amino-5-oxopentanoate. L-Glutamyl-tRNA(Glu) + NADPH + H+ <=> (S)-4-Amino-5-oxopentanoate + tRNA(Glu) + NADP+ (R04109, EC 1.2.1.70). Catalysed by glutamyl-tRNA reductase: J1M35_17010.
3. (S)-4-Amino-5-oxopentanoate => 5-Aminolevulinate. 5-Aminolevulinate <=> (S)-4-Amino-5-oxopentanoate (R02272, EC 5.4.3.8). Catalysed by glutamate-1-semialdehyde 2,1-aminomutase: hemL (J1M35_04595).
4. 5-Aminolevulinate => Porphobilinogen. 2 5-Aminolevulinate <=> Porphobilinogen + 2 H2O (R00036, EC 4.2.1.24). Catalysed by porphobilinogen synthase: hemB (J1M35_19970).
5. Porphobilinogen => Hydroxymethylbilane. 4 Porphobilinogen + H2O <=> Hydroxymethylbilane + 4 Ammonia (R00084, EC 2.5.1.61). Catalysed by hydroxymethylbilane synthase: hemC (J1M35_12105).
6. Hydroxymethylbilane => Uroporphyrinogen III. Hydroxymethylbilane <=> Uroporphyrinogen III + H2O (R03165, EC 4.2.1.75). Catalysed by uroporphyrinogen III methyltransferase / synthase: J1M35_12095.
7. Uroporphyrinogen III => Coproporphyrinogen III. Uroporphyrinogen III <=> Coproporphyrinogen III + 4 CO2 (R03197, EC 4.1.1.37). Catalysed by uroporphyrinogen decarboxylase: J1M35_03100.
8. Coproporphyrinogen III => Protoporphyrinogen IX. Coproporphyrinogen III + Oxygen <=> Protoporphyrinogen IX + 2 CO2 + 2 H2O (R03220, EC 1.3.3.3). Catalysed by coproporphyrinogen III oxidase: hemF (J1M35_07295). Alternatively: Coproporphyrinogen III + 2 S-Adenosyl-L-methionine <=> Protoporphyrinogen IX + 2 CO2 + 2 L-Methionine + 2 5'-Deoxyadenosine (R06895, EC 1.3.98.3). Catalysed by oxygen-independent coproporphyrinogen III oxidase: hemN (J1M35_08065).
9. Protoporphyrinogen IX => Protoporphyrin. Protoporphyrinogen IX + 3 Acceptor <=> Protoporphyrin + 3 Reduced acceptor (R12605, EC 1.3.99.-). Catalysed by protoporphyrinogen IX oxidase: J1M35_19965.
10. Protoporphyrin => Heme. Protoporphyrin + Fe2+ <=> Heme + 2 H+ (R00310, EC 4.98.1.1). Catalysed by protoporphyrin/coproporphyrin ferrochelatase: J1M35_04940.

[Cobalamin biosynthesis, anaerobic, uroporphyrinogen III => sirohydrochlorin => cobyrinate a,c-diamide (module M00924, partly present)]
1. Uroporphyrinogen III => Precorrin 2. 2 S-Adenosyl-L-methionine + Uroporphyrinogen III <=> 2 S-Adenosyl-L-homocysteine + Precorrin 2 (R03194, EC 2.1.1.107). Catalysed by uroporphyrin-III C-methyltransferase: cobA (J1M35_07810); uroporphyrinogen III methyltransferase / synthase: J1M35_12095.
2. Precorrin 2 => Sirohydrochlorin. Reaction R03947. No gene is listed for this step.
3. Sirohydrochlorin => Cobalt-sirohydrochlorin. Sirohydrochlorin + Cobalt ion <=> Cobalt-sirohydrochlorin + 2 H+ (R05807, EC 4.99.1.3). Catalysed by sirohydrochlorin cobaltochelatase: J1M35_08130, J1M35_11550.
4. Cobalt-sirohydrochlorin => Cobalt-factor III. Cobalt-sirohydrochlorin + S-Adenosyl-L-methionine <=> Cobalt-factor III + S-Adenosyl-L-homocysteine (R05808, EC 2.1.1.151). Catalysed by precorrin-2/cobalt-factor-2 C20-methyltransferase: cobI (J1M35_08170).
5. Cobalt-factor III => Cobalt-precorrin 4. S-Adenosyl-L-methionine + Cobalt-factor III + Reduced acceptor <=> S-Adenosyl-L-homocysteine + Cobalt-precorrin 4 + Acceptor (R11580, EC 2.1.1.272). Catalysed by precorrin-3B C17-methyltransferase / cobalt-factor III methyltransferase: cobJ (J1M35_08195).
6. Cobalt-precorrin 4 => Cobalt-precorrin 5A. Cobalt-precorrin 4 + S-Adenosyl-L-methionine <=> Cobalt-precorrin 5A + S-Adenosyl-L-homocysteine (R05810, EC 2.1.1.271). Catalysed by precorrin-4/cobalt-precorrin-4 C11-methyltransferase: cobM (J1M35_08125).
7. Cobalt-precorrin 5A => Cobalt-precorrin 5B. Cobalt-precorrin 5A + H2O <=> Cobalt-precorrin 5B + Acetaldehyde (R07772, EC 3.7.1.12). Catalysed by cobalt-precorrin 5A hydrolase: J1M35_08175.
8. Cobalt-precorrin 5B => Cobalt-precorrin 6. Cobalt-precorrin 5B + S-Adenosyl-L-methionine <=> Cobalt-precorrin 6 + S-Adenosyl-L-homocysteine (R07773, EC 2.1.1.195). Catalysed by cobalt-precorrin-5B (C1)-methyltransferase: J1M35_08160.
9. Cobalt-precorrin 6 => Cobalt-dihydro-precorrin 6. Reaction R05812. No gene is listed for this step.
10. Cobalt-dihydro-precorrin 6 => Cobalt-precorrin 7. Cobalt-dihydro-precorrin 6 + S-Adenosyl-L-methionine <=> Cobalt-precorrin 7 + S-Adenosyl-L-homocysteine + CO2 (R07774, EC 2.1.1.196). Catalysed by precorrin-6B C5,15-methyltransferase / cobalt-precorrin-6B C5,C15-methyltransferase: cbiE (J1M35_08165).
11. Cobalt-precorrin 7 => Cobalt-precorrin 8. Cobalt-precorrin 7 + S-Adenosyl-L-methionine <=> Cobalt-precorrin 8 + S-Adenosyl-L-homocysteine (R07775, EC 2.1.1.289). Catalysed by precorrin-6B C5,15-methyltransferase / cobalt-precorrin-6B C5,C15-methyltransferase: cbiE.
12. Cobalt-precorrin 8 <=> Cobyrinate (R05814, EC 5.4.99.60). Catalysed by precorrin-8X/cobalt-precorrin-8 methylmutase: J1M35_08135.
13. Cobyrinate => Cob(II)yrinate a,c diamide. Cobyrinate + 2 L-Glutamine + 2 ATP + 2 H2O <=> Cob(II)yrinate a,c diamide + 2 L-Glutamate + 2 ADP + 2 Orthophosphate (R05815, EC 6.3.5.11). Catalysed by cobyrinic acid a,c-diamide synthase: J1M35_08095.

[Cobalamin biosynthesis, cobyrinate a,c-diamide => cobalamin (module M00122, partly present)]
1. Cob(II)yrinate a,c diamide => Adenosyl cobyrinate a,c diamide. 2 ATP + 2 Cob(II)yrinate a,c diamide + [Reduced NADPH---hemoprotein reductase] <=> 2 Triphosphate + 2 Adenosyl cobyrinate a,c diamide + [Oxidized NADPH---hemoprotein reductase] (R12184, EC 2.5.1.17). Catalysed by cob(I)alamin adenosyltransferase: J1M35_00295; cob(I)alamin adenosyltransferase: cobO (J1M35_08205).
2. Adenosyl cobyrinate a,c diamide => Adenosyl cobyrinate hexaamide. Reaction R05225. No gene is listed for this step.
3. Adenosyl cobyrinate hexaamide => Adenosyl cobinamide. ATP + Adenosyl cobyrinate hexaamide + (R)-1-Aminopropan-2-ol <=> ADP + Orthophosphate + Adenosyl cobinamide (R07302, EC 6.3.1.10). Catalysed by adenosylcobinamide-phosphate synthase: cobD (J1M35_08245), J1M35_08905.
4. Adenosyl cobinamide => Adenosyl cobinamide phosphate. Adenosyl cobinamide + ATP <=> Adenosyl cobinamide phosphate + ADP (R05221, EC 2.7.1.156). Catalysed by adenosylcobinamide kinase / adenosylcobinamide-phosphate guanylyltransferase: J1M35_08105. Alternatively: Adenosyl cobinamide + GTP <=> Adenosyl cobinamide phosphate + GDP (R06558, EC 2.7.1.156). Catalysed by adenosylcobinamide kinase / adenosylcobinamide-phosphate guanylyltransferase: J1M35_08105.
* Alternative to steps 3-4: Adenosyl cobyrinate hexaamide => Adenosyl cobinamide phosphate. Adenosyl cobyrinate hexaamide + D-1-Aminopropan-2-ol O-phosphate + ATP <=> Adenosyl cobinamide phosphate + ADP + Orthophosphate (R06529, EC 6.3.1.10). Catalysed by adenosylcobinamide-phosphate synthase: cobD, J1M35_08905.
5. Adenosyl cobinamide phosphate => Adenosine-GDP-cobinamide. Adenosyl cobinamide phosphate + GTP <=> Adenosine-GDP-cobinamide + Diphosphate (R05222, EC 2.7.7.62). Catalysed by adenosylcobinamide kinase / adenosylcobinamide-phosphate guanylyltransferase: J1M35_08105.
6. New starting compound: Dimethylbenzimidazole => N1-(5-Phospho-alpha-D-ribosyl)-5,6-dimethylbenzimidazole. Nicotinate D-ribonucleotide + Dimethylbenzimidazole <=> Nicotinate + N1-(5-Phospho-alpha-D-ribosyl)-5,6-dimethylbenzimidazole + H+ (R04148, EC 2.4.2.21). Catalysed by nicotinate-nucleotide--dimethylbenzimidazole phosphoribosyltransferase: cobT (J1M35_08275).
7. N1-(5-Phospho-alpha-D-ribosyl)-5,6-dimethylbenzimidazole => alpha-Ribazole. N1-(5-Phospho-alpha-D-ribosyl)-5,6-dimethylbenzimidazole + H2O <=> alpha-Ribazole + Orthophosphate (R04594, EC 3.1.3.73). Catalysed by alpha-ribazole phosphatase: J1M35_08285.
8. Adenosine-GDP-cobinamide + alpha-Ribazole => Cobamide coenzyme. Cobamide coenzyme + GMP <=> Adenosine-GDP-cobinamide + alpha-Ribazole (R05223, EC 2.7.8.26). Catalysed by adenosylcobinamide-GDP ribazoletransferase: J1M35_08280.

[Cobalamin biosynthesis, aerobic, uroporphyrinogen III => precorrin 2 => cobyrinate a,c-diamide (module M00925, partly present)]
1. Uroporphyrinogen III => Precorrin 2. Reaction R03194 (cobA, J1M35_12095), as in step 1 of module M00924.
2. Precorrin 2 => Precorrin 3A. S-Adenosyl-L-methionine + Precorrin 2 <=> S-Adenosyl-L-homocysteine + Precorrin 3A + H+ (R03948, EC 2.1.1.130). Catalysed by precorrin-2/cobalt-factor-2 C20-methyltransferase: cobI.
3. Precorrin 3A => Precorrin 3B. Reaction R05217. No gene is listed for this step.
4. Precorrin 3B => Precorrin 4. S-Adenosyl-L-methionine + Precorrin 3B <=> S-Adenosyl-L-homocysteine + Precorrin 4 (R05180, EC 2.1.1.131). Catalysed by precorrin-3B C17-methyltransferase / cobalt-factor III methyltransferase: cobJ.
5. Precorrin 4 => Precorrin 5. S-Adenosyl-L-methionine + Precorrin 4 <=> S-Adenosyl-L-homocysteine + Precorrin 5 (R05181, EC 2.1.1.133). Catalysed by precorrin-4/cobalt-precorrin-4 C11-methyltransferase: cobM.
6. Precorrin 5 => Precorrin 6X. Reaction R05219. No gene is listed for this step.
7. Precorrin 6X => Precorrin 6Y. Reaction R05150. No gene is listed for this step.
8. Precorrin 6Y => Precorrin 8X. 2 S-Adenosyl-L-methionine + Precorrin 6Y <=> 2 S-Adenosyl-L-homocysteine + Precorrin 8X + CO2 (R05149, EC 2.1.1.132). Catalysed by precorrin-6B C5,15-methyltransferase / cobalt-precorrin-6B C5,C15-methyltransferase: cbiE.
9. Precorrin 8X <=> Hydrogenobyrinate (R05177, EC 5.4.99.61). Catalysed by precorrin-8X/cobalt-precorrin-8 methylmutase: J1M35_08135.
10. Hydrogenobyrinate => Hydrogenobyrinate a,c diamide. Hydrogenobyrinate + 2 L-Glutamine + 2 ATP + 2 H2O <=> Hydrogenobyrinate a,c diamide + 2 Orthophosphate + 2 L-Glutamate + 2 ADP (R05224, EC 6.3.5.9). Catalysed by cobyrinic acid a,c-diamide synthase: J1M35_08095.
11. Hydrogenobyrinate a,c diamide => Cob(II)yrinate a,c diamide. Hydrogenobyrinate a,c diamide + Cobalt ion + ATP + H2O <=> Cob(II)yrinate a,c diamide + Orthophosphate + ADP + H+ (R05227, EC 6.6.1.2). Catalysed by cobaltochelatase CobN: cobN (J1M35_05640).

[Further reactions]
* Coproporphyrin III => Fe-coproporphyrin III. Fe-coproporphyrin III + 2 H+ <=> Coproporphyrin III + Fe2+ (R11329, EC 4.99.1.9). Catalysed by protoporphyrin/coproporphyrin ferrochelatase: J1M35_04940.
* Siroheme => 12,18-Didecarboxysiroheme. Siroheme <=> 12,18-Didecarboxysiroheme + 2 CO2 (R12000, EC 4.1.1.111). Catalysed by siroheme decarboxylase: J1M35_08985, J1M35_08995.
* Cob(I)yrinate a,c diamide => Adenosyl cobyrinate a,c diamide. Cob(I)yrinate a,c diamide + ATP <=> Adenosyl cobyrinate a,c diamide + Triphosphate (R05220, EC 2.5.1.17). Catalysed by cob(I)alamin adenosyltransferase: J1M35_00295; cob(I)alamin adenosyltransferase: cobO.
* Uroporphyrinogen I => Coproporphyrinogen I. Uroporphyrinogen I <=> Coproporphyrinogen I + 4 CO2 (R04972, EC 4.1.1.37). Catalysed by uroporphyrinogen decarboxylase: J1M35_03100.
* Fe2+ => Fe3+. Oxygen + 4 Fe2+ + 4 H+ <=> 4 Fe3+ + 2 H2O (R00078, EC 1.16.3.1). Catalysed by bacterioferritin: J1M35_01090, bfr (J1M35_05330), bfr (J1M35_05625), bfr (J1M35_14615), bfr (J1M35_14620), J1M35_14715.
* Heme => Heme O. Heme + H2O + trans,trans-Farnesyl diphosphate <=> Heme O + Diphosphate (R07411, EC 2.5.1.141). Catalysed by heme o synthase: J1M35_16230.
* Heme O => Heme A. Heme O + H2O + 2 Acceptor <=> Heme A + 2 Reduced acceptor (R07412, EC 1.17.99.9). Catalysed by heme a synthase: J1M35_16235.
* Heme => Biliverdin-IX-delta + Fe2+. Heme + 3 Reduced acceptor + 3 Oxygen <=> Biliverdin-IX-delta + CO + Fe2+ + 3 Acceptor + 3 H2O (R11816, EC 1.14.99.58). Catalysed by heme oxygenase (biliverdin-IX-beta and delta-forming): J1M35_13185, J1M35_14695.
* Heme => Biliverdin-IX-beta + Fe2+. Heme + 3 Reduced acceptor + 3 Oxygen <=> Biliverdin-IX-beta + CO + Fe2+ + 3 Acceptor + 3 H2O (R11817, EC 1.14.99.58). Catalysed by heme oxygenase (biliverdin-IX-beta and delta-forming): J1M35_13185, J1M35_14695.
* Dihydro-heme d1 => Heme d1. Dihydro-heme d1 + Acceptor <=> Heme d1 + Reduced acceptor (R12698). Catalysed by dihydro-heme d1 dehydrogenase: J1M35_08975.
* Cob(I)alamin => Cobamide coenzyme. ATP + Cob(I)alamin <=> Triphosphate + Cobamide coenzyme (R01492, EC 2.5.1.17). Catalysed by cob(I)alamin adenosyltransferase: J1M35_00295; cob(I)alamin adenosyltransferase: cobO.
* Cobinamide => Adenosyl cobinamide. ATP + Cobinamide <=> Triphosphate + Adenosyl cobinamide (R07268, EC 2.5.1.17). Catalysed by cob(I)alamin adenosyltransferase: J1M35_00295; cob(I)alamin adenosyltransferase: cobO.

[Modules complete in this genome]
* Heme biosynthesis, plants and bacteria, glutamate => heme (M00121)
